Organism: Povalibacter uvarum. Proteins placed by automatic annotation (unreviewed entries).

Sub-pathway: 3,4-dihydroxybenzoate from 3-dehydroquinate
Step 2 of 2: 3-dehydroshikimate dehydratase (EC 4.2.1.118). Genes: HNQ60_002401 (A0A841HML7)
  3-dehydroshikimate = 3,4-dihydroxybenzoate + H2O [RHEA:24848]

Pathway: 3,4-dihydroxybenzoate biosynthesis (aromatic compound metabolism) in Povalibacter uvarum.
